# Antigen processing and presentation - Trachypithecus francoisi (Francois's langur)
KEGG pathway tfn04612
Organism: Trachypithecus francoisi (Francois's langur) (Eukaryotes > Animals > Mammals > Primates)
Genes are placed on KEGG's reference pathway by orthology. The organism may not use every step.
Class: Organismal Systems > Immune system

Interactions and regulation (reference wiring, genes placed by orthology)
- IFNG activates PSME1 group (PSME1, PSME2, PSME3, 117084936 [PSME3]).
- TNF activates PSME1 group.
- TAPBP binds 117088385 [MHC1] group (117088385 [MHC1], 117088391 [MHC1], 117088392 [MHC1], 117088393 [MHC1], 117088394 [MHC1]) and TAP1/TAP2.
- 117088385 [MHC1] group changes state to 117088385 [MHC1] group.
- 117088385 [MHC1] group activates 117072419 [TRBV]/117072420 [TRBV] and KLRD1 group (KLRD1, KIR3DL3, KIR2DL4, 117093666 [KIR3DL], 117093671 [KIR3DL], 117093691 [KIR3DL]).
- CD8A/CD8B binds 117088385 [MHC1] group.
- LGMN activates CD74.
- CD74 changes state to CD74.
- CTSB group (CTSB, CTSL, CTSS, 117082371 [CTSL]) activates CD74.
- 117086946 [MHC2] group (117086946 [MHC2], 117086957 [MHC2], 117087000 [MHC2], 117087003 [MHC2], 117087004 [MHC2], 117087005 [MHC2], 117087006 [MHC2], 117087014 [MHC2], 117087019 [MHC2], 117087020 [MHC2], 117087023 [MHC2], 117087025 [MHC2], 117087026 [MHC2], 117089150 [MHC2]) activates CD74.
- CD4 binds 117086946 [MHC2] group.
- 117086946 [MHC2] group activates 117072419 [TRBV]/117072420 [TRBV].
- CIITA activates RFX5/RFXANK/RFXAP, CREB1 and NFYA/NFYB/NFYC.
- 117086946 [MHC2] group changes state to 117086946 [MHC2] group.

Genes
- CTSB (117063489): cathepsin B isoform X1 [K01363; EC 3.4.22.1]
- 117082371: LOW QUALITY PROTEIN: cathepsin L1-like [K01365; EC 3.4.22.15]
- CTSL (117098393): cathepsin L1 [K01365; EC 3.4.22.15]
- CTSS (117075084): cathepsin S isoform X1 [K01368; EC 3.4.22.27]
- LGMN (117071517): legumain [K01369; EC 3.4.22.34]
- TNF (117086926): tumor necrosis factor isoform X1 [K03156]
- HSPA6 (117074574): LOW QUALITY PROTEIN: heat shock 70 kDa protein 6 [K03283]
- HSPA8 (117081565): heat shock cognate 71 kDa protein [K03283]
- 117086685: heat shock cognate 71 kDa protein-like [K03283]
- HSPA1A (117086963): LOW QUALITY PROTEIN: heat shock 70 kDa protein 1A [K03283]
- HSPA1L (117086964): heat shock 70 kDa protein 1-like [K03283]
- 117069698: LOW QUALITY PROTEIN: heat shock protein HSP 90-alpha-like [K04079]
- HSP90AA1 (117071348): heat shock protein HSP 90-alpha [K04079]
- 117074457: heat shock protein HSP 90-beta-like [K04079]
- 117082707: heat shock protein HSP 90-beta-like [K04079]
- HSP90AB1 (117087288): heat shock protein HSP 90-beta [K04079]
- IFNG (117089783): interferon gamma [K04687]
- TAP1 (117087011): antigen peptide transporter 1 isoform X1 [K05653; EC 7.4.2.14]
- TAP2 (117087012): antigen peptide transporter 2 isoform X1 [K05654; EC 7.4.2.14]
- CREB1 (117094598): cyclic AMP-responsive element-binding protein 1 isoform X1 [K05870]
- CD4 (117090614): T-cell surface glycoprotein CD4 [K06454]
- CD8A (117062163): T-cell surface glycoprotein CD8 alpha chain [K06458]
- CD8B (117062165): T-cell surface glycoprotein CD8 beta chain isoform X1 [K06459]
- CD74 (117065603): HLA class II histocompatibility antigen gamma chain isoform X1 [K06505]
- KLRD1 (117090557): natural killer cells antigen CD94 isoform X1 [K06516]
- PSME1 (117069928): proteasome activator complex subunit 1 isoform X1 [K06696]
- PSME2 (117069931): proteasome activator complex subunit 2 isoform X1 [K06697]
- PSME3 (117066935): proteasome activator complex subunit 3 isoform X1 [K06698]
- 117084936: proteasome activator 28-like [K06698]
- 117088385: LOW QUALITY PROTEIN: patr class I histocompatibility antigen, B-2 alpha chain-like [K06751]
- 117088391: class I histocompatibility antigen, Gogo-B*0102 alpha chain-like [K06751]
- 117088392: popy Class I histocompatibility antigen, A-1 alpha chain isoform X1 [K06751]
- 117088393: mamu class I histocompatibility antigen, alpha chain F [K06751]
- 117088394: popy class I histocompatibility antigen, alpha chain E isoform X1 [K06751]
- 117086946: HLA class II histocompatibility antigen, DR beta 5 chain-like isoform X1 [K06752]
- 117086957: HLA class II histocompatibility antigen, DRB1 beta chain-like isoform X1 [K06752]
- 117087000: mamu class II histocompatibility antigen, DR alpha chain [K06752]
- 117087003: HLA class II histocompatibility antigen, DR beta 5 chain-like isoform X1 [K06752]
- 117087004: DLA class II histocompatibility antigen, DR-1 beta chain-like isoform X1 [K06752]
- 117087005: HLA class II histocompatibility antigen, DQ alpha 2 chain [K06752]
- 117087006: LOW QUALITY PROTEIN: HLA class II histocompatibility antigen, DQ beta 1 chain [K06752]
- 117087014: HLA class II histocompatibility antigen, DO beta chain [K06752]
- 117087019: HLA class II histocompatibility antigen, DM beta chain [K06752]
- 117087020: HLA class II histocompatibility antigen, DM alpha chain isoform X1 [K06752]
- 117087023: HLA class II histocompatibility antigen, DO alpha chain isoform X1 [K06752]
- 117087025: HLA class II histocompatibility antigen, DP alpha 1 chain [K06752]
- 117087026: HLA class II histocompatibility antigen, DP beta 1 chain [K06752]
- 117089150: HLA class II histocompatibility antigen, DR beta 5 chain isoform X1 [K06752]
- 117093666: putative killer cell immunoglobulin-like receptor-like protein KIR3DX1 isoform X1 [K07980]
- 117093671: LOW QUALITY PROTEIN: killer cell immunoglobulin-like receptor 3DL1 [K07980]
- KIR3DL3 (117093676): LOW QUALITY PROTEIN: killer cell immunoglobulin-like receptor 3DL3 [K07980]
- 117093691: killer cell immunoglobulin-like receptor 3DL3 [K07980]
- CANX (117064344): calnexin isoform X1 [K08054]
- B2M (117070742): beta-2-microglobulin isoform X1 [K08055]
- PDIA3 (117070762): protein disulfide-isomerase A3 [K08056; EC 5.3.4.1]
- CALR (117074470): calreticulin [K08057]
- TAPBP (117087041): TAP binding protein (tapasin) [K08058]
- IFI30 (117075023): interferon, gamma-inducible protein 30 [K08059]
- CIITA (117097653): MHC class II transactivator isoform X1 [K08060; EC 2.7.11.1]
- RFX5 (117074025): regulatory factor X 5 [K08061]
- RFXANK (117076444): regulatory factor X-associated ankyrin-containing protein [K08062]
- RFXAP (117097323): regulatory factor X-associated protein [K08063]
- NFYA (117087181): nuclear transcription factor Y subunit alpha isoform X1 [K08064]
- NFYB (117089510): nuclear transcription Y subunit beta [K08065]
- NFYC (117092788): nuclear transcription factor Y, gamma [K08066]
- HSPA4 (117065874): heat shock 70 kDa protein 4 isoform X1 [K09489]
- HSPA5 (117071315): endoplasmic reticulum chaperone BiP [K09490; EC 5.6.1.10]
- 117072419: T-cell receptor beta chain V region [K10785]
- 117072420: T-cell receptor beta chain V region [K10785]
- KIR2DL4 (117093699): LOW QUALITY PROTEIN: killer cell immunoglobulin-like receptor 2DL4 [K24231]
- HSPA2 (117069478): heat shock 70kDa protein 2 [K26598]
- TAPBPL (117090643): tapasin-related protein [K28445]
